A KEGG organism pathway
Organism: Melaminivora suipulveris (Prokaryotes > Bacteria > Betaproteobacteria > Melaminivora)
The steps and any description are KEGG's general ones. This genome's genes are matched to them by orthology.

[Reactions]
* Nicotinate D-ribonucleotide <=> Deamino-NAD+. ATP + Nicotinate D-ribonucleotide <=> Diphosphate + Deamino-NAD+ (R03005, EC 2.7.7.1). Catalysed by bifunctional NMN adenylyltransferase/nudix hydrolase: C6568_04560.
* Deamino-NAD+ => NAD+. ATP + Deamino-NAD+ + L-Glutamine + H2O <=> AMP + Diphosphate + NAD+ + L-Glutamate (R00257, EC 6.3.5.1). Catalysed by NAD+ synthase (glutamine-hydrolysing): C6568_04555.
* Succinate semialdehyde => Succinate. Succinate semialdehyde + NAD+ + H2O <=> Succinate + NADH + H+ (R00713, EC 1.2.1.16). Catalysed by succinate-semialdehyde dehydrogenase / glutarate-semialdehyde dehydrogenase: C6568_13725.
* Succinate semialdehyde => Succinate. Succinate semialdehyde + NADP+ + H2O <=> Succinate + NADPH + H+ (R00714, EC 1.2.1.16, 1.2.1.79). Catalysed by succinate-semialdehyde dehydrogenase / glutarate-semialdehyde dehydrogenase: C6568_13725.
* Nicotinate D-ribonucleotide <=> Nicotinate. Nicotinate D-ribonucleotide + Diphosphate + ADP + Orthophosphate <=> Nicotinate + 5-Phospho-alpha-D-ribose 1-diphosphate + ATP + H2O + H+ (R01724, EC 6.3.4.21). Catalysed by nicotinate phosphoribosyltransferase: pncB (C6568_15595).
* Nicotinate D-ribonucleotide => Nicotinate D-ribonucleoside. Nicotinate D-ribonucleotide + H2O <=> Nicotinate D-ribonucleoside + Orthophosphate (R03346, EC 3.1.3.5). Catalysed by 5'-nucleotidase: C6568_05005; 5'/3'-nucleotidase: C6568_02670; 5'-nucleotidase / UDP-sugar diphosphatase: C6568_04870.
* Nicotinamide => Nicotinate. Nicotinamide + H2O <=> Nicotinate + Ammonia (R01268, EC 3.5.1.19). Catalysed by nicotinamidase/pyrazinamidase: C6568_17115.
* Nicotinamide D-ribonucleotide <=> NAD+. ATP + Nicotinamide D-ribonucleotide <=> Diphosphate + NAD+ (R00137, EC 2.7.7.1). Catalysed by bifunctional NMN adenylyltransferase/nudix hydrolase: C6568_04560.
* NAD+ => NADP+. ATP + NAD+ <=> ADP + NADP+ (R00104, EC 2.7.1.23). Catalysed by NAD+ kinase: C6568_13205.
* NAD+ => Nicotinamide. NAD+ + Histone N6-acetyl-L-lysine + H2O <=> Nicotinamide + Histone-L-lysine + O-Acetyl-ADP-ribose + H+ (R10633, EC 2.3.1.286). Catalysed by NAD-dependent protein deacetylase/lipoamidase: C6568_17195.
* NAD+ => Nicotinamide. NAD+ + Protein N6-acetyl-L-lysine + H2O <=> Nicotinamide + Protein lysine + O-Acetyl-ADP-ribose + H+ (R10634, EC 2.3.1.286). Catalysed by NAD-dependent protein deacetylase/lipoamidase: C6568_17195.
* NAD+ <=> NADP+. NADPH + NAD+ + H+ <=> NADP+ + NADH + H+ (R13176, EC 7.1.1.1). Catalysed by proton-translocating NAD(P)+ transhydrogenase subunit alpha: C6568_09805; proton-translocating NAD(P)+ transhydrogenase subunit beta: C6568_09800.
* Nicotinamide D-ribonucleotide => Nicotinate D-ribonucleotide. Nicotinamide D-ribonucleotide + H2O <=> Nicotinate D-ribonucleotide + Ammonia (R02322, EC 3.5.1.42). Catalysed by nicotinamide-nucleotide amidase: C6568_07230.
* Nicotinamide D-ribonucleotide => Nicotinamide-beta-riboside. Nicotinamide D-ribonucleotide + H2O <=> Nicotinamide-beta-riboside + Orthophosphate (R02323, EC 3.1.3.5). Catalysed by 5'-nucleotidase: C6568_05005; 5'/3'-nucleotidase: C6568_02670; 5'-nucleotidase / UDP-sugar diphosphatase: C6568_04870.

The pathway described above: Nicotinate and nicotinamide metabolism - Melaminivora suipulveris
KEGG pathway mela00760
Class: Metabolism > Metabolism of cofactors and vitamins
